Clusters of the STRING functional association network
Organism: Panicum hallii var. hallii
Each line gives the genes, then the name.

GQ55_9G108500, GQ55_9G129500, GQ55_9G426100, GQ55_9G534000, GQ55_9G536600, GQ55_9G565200, GQ55_9G571500, GQ55_9G574900, GQ55_9G571400, GQ55_9G580600, GQ55_9G580400, GQ55_9G613400, GQ55_8G262000, GQ55_7G186600, GQ55_7G220300, GQ55_7G269100, GQ55_7G320200, GQ55_6G238300, GQ55_5G295300, GQ55_4G016800, GQ55_3G084800, GQ55_3G174400, GQ55_3G485900, GQ55_2G237200, GQ55_2G241000, GQ55_2G258300, GQ55_2G324000, GQ55_2G365600, GQ55_2G454000, GQ55_1G020500, GQ55_1G042800, GQ55_1G053900, GQ55_1G156400, GQ55_1G314400, GQ55_1G374000, GQ55_1G439700 -> Mixed, incl. Cysteine alpha-hairpin motif superfamily, and Pumilio homology domain
GQ55_9G108500, GQ55_9G129500, GQ55_9G426100, GQ55_9G534000, GQ55_9G536600, GQ55_9G571500, GQ55_9G574900, GQ55_9G571400, GQ55_9G613400, GQ55_7G186600, GQ55_7G220300, GQ55_7G269100, GQ55_7G320200, GQ55_6G238300, GQ55_5G295300, GQ55_4G016800, GQ55_3G174400, GQ55_3G485900, GQ55_2G237200, GQ55_2G241000, GQ55_2G258300, GQ55_2G324000, GQ55_1G042800, GQ55_1G053900, GQ55_1G314400, GQ55_1G439700 -> Mixed, incl. Cysteine alpha-hairpin motif superfamily, and Respiratory chain complex IV assembly
GQ55_9G108500, GQ55_9G426100, GQ55_9G534000, GQ55_9G574900, GQ55_7G269100, GQ55_6G238300, GQ55_5G295300, GQ55_4G016800, GQ55_2G237200, GQ55_2G258300, GQ55_1G042800 -> Mixed, incl. Copper chaperone activity, and Heme biosynthesis
GQ55_9G108500, GQ55_6G238300, GQ55_5G295300, GQ55_2G237200, GQ55_2G258300 -> Copper chaperone activity, and Regulation of proton transport
GQ55_9G129500, GQ55_9G536600, GQ55_9G571500, GQ55_9G571400, GQ55_9G613400, GQ55_7G186600, GQ55_7G220300, GQ55_7G320200, GQ55_2G324000, GQ55_1G314400 -> Mixed, incl. Protein maturation by protein folding, and CHCH domain
GQ55_9G571500, GQ55_9G571400, GQ55_7G186600, GQ55_7G220300, GQ55_1G314400 -> Protein maturation by protein folding, and Erv1 / Alr family
GQ55_9G565200, GQ55_9G580600, GQ55_3G084800, GQ55_2G365600, GQ55_2G454000, GQ55_1G156400, GQ55_1G374000 -> Mixed, incl. Nucleic acid binding NABP, and Mitochondrial proton-transporting ATP synthase complex assembly
GQ55_9G012800, GQ55_9G154700, GQ55_9G312200, GQ55_9G425800, GQ55_9G626200, GQ55_9G642300, GQ55_9G642200, GQ55_7G120100, GQ55_7G254800, GQ55_6G146800, GQ55_5G058200, GQ55_5G478700, GQ55_1G059900 -> Membrane insertase YidC/Oxa/ALB, C-terminal, and Protein transport by the Tat complex
GQ55_9G012800, GQ55_9G425800, GQ55_9G626200, GQ55_9G642200, GQ55_5G478700 -> Membrane insertase YidC/Oxa/ALB, C-terminal
GQ55_9G154700, GQ55_9G312200, GQ55_7G120100, GQ55_7G254800, GQ55_6G146800 -> Protein transport by the Tat complex, and 3-5 ssDNA/RNA exonuclease TatD-like
GQ55_8G184800, GQ55_8G187200, GQ55_6G061700, GQ55_6G274700, GQ55_5G254600, GQ55_5G416000, GQ55_4G033600, GQ55_3G457100, GQ55_2G043400, GQ55_2G044000, GQ55_1G069700, GQ55_1G076000, GQ55_1G295200 -> Mixed, incl. Disease resistance protein, RPW8-like, and Mannose binding
GQ55_7G183500, GQ55_6G270100, GQ55_6G270300, GQ55_6G276800, GQ55_6G276700, GQ55_5G346200, GQ55_4G242700, GQ55_1G031800 -> Plant specific eukaryotic initiation factor 4B, and Apoptotic protease-activating factors, helical domain
GQ55_6G061700, GQ55_6G274700, GQ55_4G033600, GQ55_2G043400, GQ55_1G069700 -> Mixed, incl. Disease resistance protein, RPW8-like, and Receptor-like protein 23-like
GQ55_9G056400, GQ55_9G365800, GQ55_9G406000, GQ55_9G405500, GQ55_9G405600, GQ55_9G540500, GQ55_9G590300, GQ55_8G072000, GQ55_8G072300, GQ55_8G072400, GQ55_8G080700, GQ55_8G105500, GQ55_8G186300, GQ55_8G238100, GQ55_8G237000, GQ55_7G066800, GQ55_7G161400, GQ55_7G282300, GQ55_6G064200, GQ55_6G189700, GQ55_6G189500, GQ55_6G226000, GQ55_6G225700, GQ55_6G281700, GQ55_5G416800, GQ55_5G482900, GQ55_4G254600, GQ55_4G264300, GQ55_4G264500, GQ55_3G065900, GQ55_3G271900, GQ55_3G272000, GQ55_2G007100, GQ55_2G032400, GQ55_2G032100, GQ55_2G058400, GQ55_2G278400, GQ55_2G281500, GQ55_2G282000, GQ55_2G345800, GQ55_2G345700, GQ55_2G428800, GQ55_2G453800, GQ55_2G453900, GQ55_2G453700, GQ55_1G222100, GQ55_1G270800 -> Alpha/beta hydrolase fold-3, and Flavin monooxygenase FMO
GQ55_9G056400, GQ55_9G365800, GQ55_9G406000, GQ55_9G405500, GQ55_9G405600, GQ55_9G540500, GQ55_9G590300, GQ55_8G072000, GQ55_8G072300, GQ55_8G072400, GQ55_8G080700, GQ55_8G105500, GQ55_8G186300, GQ55_8G238100, GQ55_8G237000, GQ55_7G066800, GQ55_7G161400, GQ55_7G282300, GQ55_6G064200, GQ55_6G189500, GQ55_6G226000, GQ55_6G225700, GQ55_5G416800, GQ55_5G482900, GQ55_4G254600, GQ55_4G264300, GQ55_4G264500, GQ55_3G065900, GQ55_3G271900, GQ55_3G272000, GQ55_2G007100, GQ55_2G032400, GQ55_2G058400, GQ55_2G278400, GQ55_2G282000, GQ55_2G345800, GQ55_2G345700, GQ55_2G428800, GQ55_2G453800, GQ55_2G453700, GQ55_1G222100, GQ55_1G270800 -> Flavin monooxygenase FMO, and Alpha/beta hydrolase fold-3
GQ55_9G056400, GQ55_9G406000, GQ55_9G405500, GQ55_9G405600, GQ55_9G540500, GQ55_9G590300, GQ55_8G072300, GQ55_8G080700, GQ55_8G105500, GQ55_8G186300, GQ55_8G238100, GQ55_8G237000, GQ55_7G066800, GQ55_7G161400, GQ55_7G282300, GQ55_6G189500, GQ55_6G225700, GQ55_5G416800, GQ55_5G482900, GQ55_4G254600, GQ55_4G264300, GQ55_4G264500, GQ55_3G065900, GQ55_3G271900, GQ55_3G272000, GQ55_2G007100, GQ55_2G032400, GQ55_2G058400, GQ55_2G278400, GQ55_2G282000, GQ55_2G345700, GQ55_2G428800, GQ55_2G453800, GQ55_2G453700, GQ55_1G222100, GQ55_1G270800 -> Flavin monooxygenase FMO, and Alpha/beta hydrolase fold-3
GQ55_9G406000, GQ55_9G405600, GQ55_9G540500, GQ55_8G072300, GQ55_8G080700, GQ55_8G105500, GQ55_8G186300, GQ55_8G238100, GQ55_8G237000, GQ55_7G066800, GQ55_7G161400, GQ55_7G282300, GQ55_6G189500, GQ55_5G416800, GQ55_5G482900, GQ55_4G254600, GQ55_4G264300, GQ55_3G065900, GQ55_3G271900, GQ55_2G007100, GQ55_2G032400, GQ55_2G058400, GQ55_2G278400, GQ55_2G282000, GQ55_2G345700, GQ55_2G428800, GQ55_2G453800, GQ55_2G453700, GQ55_1G222100, GQ55_1G270800 -> Flavin monooxygenase FMO, and Alpha/beta hydrolase fold-3
GQ55_9G406000, GQ55_8G072300, GQ55_8G080700, GQ55_8G186300, GQ55_8G238100, GQ55_8G237000, GQ55_7G066800, GQ55_7G161400, GQ55_7G282300, GQ55_5G416800, GQ55_4G254600, GQ55_4G264300, GQ55_3G065900, GQ55_3G271900, GQ55_2G007100, GQ55_2G032400, GQ55_2G058400, GQ55_2G282000, GQ55_2G345700, GQ55_2G453800, GQ55_2G453700, GQ55_1G270800 -> Flavin monooxygenase FMO, and Alpha/beta hydrolase fold-3
GQ55_9G406000, GQ55_8G186300, GQ55_8G238100, GQ55_8G237000, GQ55_7G066800, GQ55_7G161400, GQ55_7G282300, GQ55_4G254600, GQ55_3G065900, GQ55_3G271900, GQ55_2G007100, GQ55_2G032400, GQ55_2G282000, GQ55_2G345700, GQ55_2G453800, GQ55_2G453700, GQ55_1G270800 -> Flavin monooxygenase FMO, and Alpha/beta hydrolase fold-3
GQ55_9G406000, GQ55_8G186300, GQ55_8G238100, GQ55_8G237000, GQ55_7G066800, GQ55_7G161400, GQ55_7G282300, GQ55_3G065900, GQ55_2G032400, GQ55_2G282000, GQ55_2G453800, GQ55_1G270800 -> Flavin monooxygenase FMO, and Lipase, GDXG, putative serine active site
GQ55_8G186300, GQ55_8G238100, GQ55_7G066800, GQ55_3G065900, GQ55_2G032400, GQ55_1G270800 -> Flavin monooxygenase FMO, and Lipase, GDXG, putative serine active site
GQ55_9G406000, GQ55_8G237000, GQ55_7G161400, GQ55_7G282300, GQ55_2G282000, GQ55_2G453800 -> Flavin monooxygenase FMO, and Carboxylesterase family
GQ55_4G254600, GQ55_3G271900, GQ55_2G007100, GQ55_2G345700, GQ55_2G453700 -> Flavin monooxygenase FMO, and Lipase, GDXG, putative histidine active site
GQ55_8G072300, GQ55_8G080700, GQ55_5G416800, GQ55_4G264300, GQ55_2G058400 -> Mixed, incl. Carboxylesterase family, and Flavin-binding monooxygenase-like
GQ55_9G405600, GQ55_9G540500, GQ55_8G105500, GQ55_5G482900, GQ55_1G222100 -> Flavin monooxygenase FMO, and Lipase, GDXG, putative serine active site
GQ55_9G056100, GQ55_9G056500, GQ55_9G605500, GQ55_7G026000, GQ55_6G161600, GQ55_5G170200, GQ55_5G226100, GQ55_5G416900, GQ55_5G439600, GQ55_5G493800, GQ55_5G533300, GQ55_3G050700, GQ55_3G126100, GQ55_3G126200, GQ55_3G420600, GQ55_2G032600, GQ55_2G108200, GQ55_2G360400, GQ55_2G360600 -> Auxin biosynthetic process, and Amidase activity
GQ55_9G056100, GQ55_9G605500, GQ55_7G026000, GQ55_6G161600, GQ55_5G226100, GQ55_5G416900, GQ55_5G439600, GQ55_5G493800, GQ55_5G533300, GQ55_3G050700, GQ55_3G126100, GQ55_3G420600, GQ55_2G360400, GQ55_2G360600 -> indole-3-pyruvate monooxygenase activity, and Amidase activity
GQ55_9G056100, GQ55_6G161600, GQ55_5G226100, GQ55_5G439600, GQ55_5G533300, GQ55_3G420600 -> Amidase activity, and N,N-dimethylaniline monooxygenase activity
GQ55_8G184800, GQ55_5G416000, GQ55_3G457100, GQ55_2G044000, GQ55_1G076000 -> Mixed, incl. Mannose binding, and Disease resistance protein, RPW8-like
GQ55_8G064300, GQ55_8G245800, GQ55_7G282600, GQ55_6G225900, GQ55_6G279700, GQ55_4G264100, GQ55_3G063900, GQ55_3G431000, GQ55_1G414400, GQ55_1G414500 -> Mixed, incl. Pectinesterase inhibitor activity, and Lipase, GDXG, putative serine active site
GQ55_8G064300, GQ55_8G245800, GQ55_3G431000, GQ55_1G414400, GQ55_1G414500 -> Pectinesterase inhibitor activity, and Polygalacturonase activity
GQ55_9G386100, GQ55_9G448200, GQ55_9G531500, GQ55_9G591300, GQ55_9G591100, GQ55_7G120700, GQ55_7G311400, GQ55_6G194300, GQ55_6G277000, GQ55_5G033500, GQ55_5G088400, GQ55_5G188900, GQ55_5G541700, GQ55_3G067700, GQ55_3G174300, GQ55_3G248500, GQ55_2G026900, GQ55_2G250000, GQ55_2G324500, GQ55_2G370600, GQ55_2G432700, GQ55_1G383300 -> TIFY/JAZ family, and Transcription factor AIB/MYC-like
GQ55_9G386100, GQ55_9G448200, GQ55_9G531500, GQ55_9G591300, GQ55_7G120700, GQ55_7G311400, GQ55_6G194300, GQ55_5G033500, GQ55_5G088400, GQ55_5G188900, GQ55_3G067700, GQ55_3G174300, GQ55_3G248500, GQ55_2G026900, GQ55_2G250000, GQ55_2G432700, GQ55_1G383300 -> TIFY/JAZ family, and COI1, F-box
GQ55_9G386100, GQ55_9G448200, GQ55_9G531500, GQ55_7G120700, GQ55_7G311400, GQ55_6G194300, GQ55_5G088400, GQ55_3G248500, GQ55_2G432700, GQ55_1G383300 -> TIFY/JAZ family, and COI1, F-box
GQ55_9G531500, GQ55_7G120700, GQ55_7G311400, GQ55_6G194300, GQ55_3G248500 -> COI1, F-box, and This short possible domain is found in a variety of plant transcription factors that contain GATA domains as well as other motifs. Although previously known as the Zim domain this is now called the tify domain after its most conserved amino acids. ...
GQ55_9G614900, GQ55_5G085200, GQ55_5G185900, GQ55_2G282400, GQ55_2G453300 -> Mixed, incl. UV protection, and Amyloplast organization
GQ55_7G224900, GQ55_7G258300, GQ55_2G115300, GQ55_2G115100, GQ55_2G282100, GQ55_1G317200 -> Acyclic terpene utilisation, and LIM domain
GQ55_9G251300, GQ55_8G263900, GQ55_7G324400, GQ55_6G295300, GQ55_5G106300, GQ55_4G364100, GQ55_4G370400, GQ55_3G288000, GQ55_3G368000, GQ55_2G399000, GQ55_2G460000 -> Mixed, incl. NADPH dehydrogenase activity, and Mitochondrial carrier UCP-like
GQ55_8G263900, GQ55_7G324400, GQ55_6G295300, GQ55_5G106300, GQ55_4G364100 -> Mixed, incl. NADPH dehydrogenase activity, and Mitochondrial carrier UCP-like
GQ55_9G251300, GQ55_4G370400, GQ55_3G288000, GQ55_2G399000, GQ55_2G460000 -> Mixed, incl. NADPH dehydrogenase activity, and ABC transporters in lipid homeostasis
